Regulon: C.cajan_04108 targets
Species: Cajanus cajan
Database: PlantRegMap
Method: promoter motif matches that lie in conserved elements or pass the FunTFBS conservation filter

Targets with a functional binding site (FunTFBS) (5):
C.cajan_10535, C.cajan_24170, C.cajan_26829, C.cajan_31554, C.cajan_34937

Targets with a motif in a conserved element (64):
C.cajan_00601, C.cajan_12184, C.cajan_23205, C.cajan_30643, C.cajan_08234, C.cajan_41079, C.cajan_17687, C.cajan_10242, C.cajan_12584, C.cajan_30824, C.cajan_37308, C.cajan_26187, C.cajan_11647, C.cajan_04037, C.cajan_31828, C.cajan_06422, C.cajan_31233, C.cajan_32036, C.cajan_43757, C.cajan_06647, C.cajan_25683, C.cajan_41742, C.cajan_42202, C.cajan_09185, C.cajan_41472,
C.cajan_26550, C.cajan_10290, C.cajan_38182, C.cajan_08237, C.cajan_10214, C.cajan_11304, C.cajan_25506, C.cajan_40720, C.cajan_08716, C.cajan_09679, C.cajan_10523, C.cajan_34153, C.cajan_00190, C.cajan_12418, C.cajan_00688, C.cajan_33250, C.cajan_31558, C.cajan_10265, C.cajan_41468, C.cajan_01760, C.cajan_22164, C.cajan_10448, C.cajan_18115, C.cajan_00892, C.cajan_41571,
C.cajan_12781, C.cajan_28084, C.cajan_08232, C.cajan_20948, C.cajan_28334, C.cajan_46087, C.cajan_07727, C.cajan_33704, C.cajan_08929, C.cajan_12517, C.cajan_27634, C.cajan_08616, C.cajan_44370, C.cajan_01495
